Selenocompound metabolism - Acidithiobacillus ferrianus
KEGG pathway afh00450
Organism: Acidithiobacillus ferrianus (Prokaryotes > Bacteria > other Pseudomonadota > Acidithiobacillus)
Derived from the reference map by orthology, which does not show that the pathway is active here.
Only part of this genome's gene assignments is listed here.
Class: Metabolism > Metabolism of other amino acids

Reactions:
- Selenate => Adenylyl selenate. ATP + Selenate <=> Diphosphate + Adenylyl selenate (R04929, EC 2.7.7.4). Catalysed by sulfate adenylyltransferase subunit 2: cysD (GL267_015580); sulfate adenylyltransferase: sat (GL267_009860).
- Selenohomocysteine => L-Selenomethionine. Selenohomocysteine + 5-Methyltetrahydropteroyltri-L-glutamate <=> L-Selenomethionine + Tetrahydropteroyltri-L-glutamate (R09365, EC 2.1.1.14). Catalysed by 5-methyltetrahydropteroyltriglutamate--homocysteine methyltransferase: metE (GL267_013055).
- L-Selenomethionine => Selenomethionyl-tRNA(Met). ATP + L-Selenomethionine + tRNA(Met) <=> AMP + Diphosphate + Selenomethionyl-tRNA(Met) (R04773, EC 6.1.1.10). Catalysed by methionyl-tRNA synthetase: metG (GL267_012675).
- Selenite => Hydrogen selenide. Hydrogen selenide + 3 NADP+ + 3 H2O <=> Selenite + 3 NADPH + 5 H+ (R03596, EC 1.8.1.9). Catalysed by thioredoxin reductase (NADPH): trxB (GL267_001950).
- Methylselenic acid => Methaneselenol. 2 NADPH + 2 H+ + Methylselenic acid <=> 2 NADP+ + 2 H2O + Methaneselenol (R09372, EC 1.8.1.9). Catalysed by thioredoxin reductase (NADPH): trxB.
